Pyrimidine metabolism in Henriciella litoralis DSM 22014
Subsystem of EMBL GEMs Henriciella litoralis DSM 22014, a genome-scale metabolic model of Henriciella litoralis DSM 22014. It holds 4 reactions and 3 genes.
The model file names no subsystems; reactions are grouped by the subsystem or pathway that their identifiers have in BiGG, VMH, KEGG or MetaCyc, so a group may be only a fragment of its pathway.

- DCMP + H+ + H2O <-> DUMP + Ammonium in the cytosol. DCMP deaminase (EC 3.5.4.12), encoded by WP_084420447.1.
- CTP + H+ + H2O -> Ammonium + UTP in the cytosol. DCTP deaminase (EC 3.5.4.13), encoded by WP_084421078.1.
- Cytidine + ITP -> CMP + H+ + IDP in the cytosol. ITP:cytidine 5'-phosphotransferase (EC 2.7.1.48), encoded by WP_084421004.1.
- ITP + Uridine -> H+ + IDP + UMP in the cytosol. Uridine kinase (ITP:Uridine) (EC 2.7.1.48), encoded by WP_084421004.1.